AMP biosynthesis via salvage pathway in Orlajensenia flava

Class: Purine metabolism. Proteins placed by automatic annotation (unreviewed entries).

Sub-pathway: AMP from ADP
Step 1 of 1: adenylate kinase (EC 2.7.4.3). Genes: adk (E6C70_07600, A0A4S4FVD8)
  AMP + ATP = 2 ADP [RHEA:12973]

Sub-pathway: AMP from adenine
Step 1 of 1: adenine phosphoribosyltransferase (EC 2.4.2.7). Genes: apt (E6C70_10025, A0A4S4FW67)
  AMP + diphosphate = 5-phospho-alpha-D-ribose 1-diphosphate + adenine [RHEA:16609]
